alpha-Linolenic acid metabolism - Ktedonosporobacter rubrisoli
KEGG pathway kbs00592
Organism: Ktedonosporobacter rubrisoli (Prokaryotes > Bacteria > Chloroflexota > Ktedonosporobacter)
Derived from the reference map by orthology, which does not show that the pathway is active here.
Class: Metabolism > Lipid metabolism

## Reactions
3-Oxo-OPC8-CoA => OPC6-CoA. OPC6-CoA + Acetyl-CoA <=> CoA + 3-Oxo-OPC8-CoA (R07891, EC 2.3.1.16). Catalysed by acetyl-CoA acyltransferase: EPA93_29055, EPA93_25965, EPA93_08715.
3-Oxo-OPC6-CoA => OPC4-CoA. OPC4-CoA + Acetyl-CoA <=> CoA + 3-Oxo-OPC6-CoA (R07895, EC 2.3.1.16). Catalysed by acetyl-CoA acyltransferase: EPA93_29055, EPA93_25965, EPA93_08715.
3-Oxo-OPC4-CoA => (+)-7-Isojasmonic acid CoA. (+)-7-Isojasmonic acid CoA + Acetyl-CoA <=> CoA + 3-Oxo-OPC4-CoA (R07899, EC 2.3.1.16). Catalysed by acetyl-CoA acyltransferase: EPA93_29055, EPA93_25965, EPA93_08715.
